Organism: Homo sapiens
Evidence: text mining, prediction, high-throughput screens or automatic expansion of pathway diagrams; not curated as such by hand

Text-mined or predicted regulation:
Transcription factors without a cited paper, each regulates transcription of [this gene product]: ADNP [ReMap, DoRothEA confidence D]; CEBPA, CTCF, E2F1, EGR1, FOS, MITF, STAT1, TFAP2C [PAZAR, DoRothEA confidence D]; SRF [ENCODE-proximal]

Target: PRX
Identifier: Q9BXM0
Protein name: Periaxin